Amino acid metabolism > pyruvate group amino acid biosynthesis > pyruvate-derived amino acids > leucine > 3-isopropylmalate dehydrogenase
Oryza sativa Japonica Group, MapMan bin assignment (MapMan store resource 541)

Identifier: 4.3.2.5.3
Parent bin: Amino acid metabolism > pyruvate group amino acid biosynthesis > pyruvate-derived amino acids > leucine

Genes assigned to this bin (1):
- LOC4333613 (3-isopropylmalate dehydrogenase 2, chloroplastic)
